Pathway: Biosynthesis of unsaturated fatty acids - Trichoderma reesei RUT C-30
KEGG pathway trr01040
Organism: Trichoderma reesei RUT C-30 (Eukaryotes > Fungi > Ascomycetes > Sordariomycetes)
Genes are placed on KEGG's reference pathway by orthology. The organism may not use every step.
Class: Metabolism > Lipid metabolism

Reactions:
* (6Z,9Z,12Z,15Z,18Z,21Z)-3-Oxotetracosahexaenoyl-CoA => (4Z,7Z,10Z,13Z,16Z,19Z)-Docosahexaenoyl-CoA. (4Z,7Z,10Z,13Z,16Z,19Z)-Docosahexaenoyl-CoA + Acetyl-CoA <=> CoA + (6Z,9Z,12Z,15Z,18Z,21Z)-3-Oxotetracosahexaenoyl-CoA (R07937, EC 2.3.1.16, 2.3.1.176). Catalysed by acetyl-CoA acyltransferase 1: M419DRAFT_124947, M419DRAFT_140470, M419DRAFT_77793; sterol carrier protein 2: M419DRAFT_87321.
* (6Z,9Z,12Z,15Z,18Z)-3-Oxotetracosapentaenoyl-CoA => (4Z,7Z,10Z,13Z,16Z)-Docosapentaenoyl-CoA. (4Z,7Z,10Z,13Z,16Z)-Docosapentaenoyl-CoA + Acetyl-CoA <=> CoA + (6Z,9Z,12Z,15Z,18Z)-3-Oxotetracosapentaenoyl-CoA (R07953, EC 2.3.1.16, 2.3.1.176). Catalysed by acetyl-CoA acyltransferase 1: M419DRAFT_124947, M419DRAFT_140470, M419DRAFT_77793; sterol carrier protein 2: M419DRAFT_87321.
* Palmitoyl-CoA => 3-Oxostearoyl-CoA + CO2 + CoA. Malonyl-CoA + Palmitoyl-CoA <=> 3-Oxostearoyl-CoA + CoA + CO2 (R07758, EC 2.3.1.199). Catalysed by fatty acid elongase 3: M419DRAFT_138217, M419DRAFT_95085.
* 3-Oxostearoyl-CoA + NADPH + H+ => NADP+ + 3-Hydroxyoctadecanoyl-CoA. 3-Oxostearoyl-CoA + NADPH + H+ <=> 3-Hydroxyoctadecanoyl-CoA + NADP+ (R07759, EC 1.1.1.330). Catalysed by 17beta-estradiol 17-dehydrogenase / very-long-chain 3-oxoacyl-CoA reductase: M419DRAFT_114843.
* 3-Hydroxyoctadecanoyl-CoA => (2E)-Octadecenoyl-CoA. 3-Hydroxyoctadecanoyl-CoA <=> (2E)-Octadecenoyl-CoA + H2O (R07760, EC 4.2.1.134). Catalysed by very-long-chain (3R)-3-hydroxyacyl-CoA dehydratase: M419DRAFT_6017.
* NADPH + H+ + (2E)-Octadecenoyl-CoA => Stearoyl-CoA. (2E)-Octadecenoyl-CoA + NADPH + H+ <=> Stearoyl-CoA + NADP+ (R07761, EC 1.3.1.93). Catalysed by very-long-chain enoyl-CoA reductase: M419DRAFT_71215.
* Stearoyl-CoA => Oleoyl-CoA. Stearoyl-CoA + 2 Ferrocytochrome b5 + Oxygen + 2 H+ <=> Oleoyl-CoA + 2 Ferricytochrome b5 + 2 H2O (R02222, EC 1.14.19.1). Catalysed by stearoyl-CoA desaturase (Delta-9 desaturase): M419DRAFT_107015.
* Links Oleoyl-CoA and Linoleoyl-CoA. Oleoyl-CoA + 2 Ferrocytochrome b5 + Oxygen + 2 H+ <=> Linoleoyl-CoA + 2 Ferricytochrome b5 + 2 H2O (R11043, EC 1.14.19.6). Catalysed by omega-6 fatty acid desaturase / acyl-lipid omega-6 desaturase (Delta-12 desaturase): M419DRAFT_108308.
* Links Linoleoyl-CoA and (9Z,12Z,15Z)-Octadecatrienoyl-CoA. Linoleoyl-CoA + 2 Ferrocytochrome b5 + Oxygen + 2 H+ <=> (9Z,12Z,15Z)-Octadecatrienoyl-CoA + 2 Ferricytochrome b5 + 2 H2O (R12205, EC 1.14.19.-). Catalysed by bifunctional Delta-12/omega-3 fatty acid desaturase: M419DRAFT_26391.
* Palmitoyl-CoA => Palmitoleoyl-CoA. Palmitoyl-CoA + 2 Ferrocytochrome b5 + Oxygen + 2 H+ <=> Palmitoleoyl-CoA + 2 Ferricytochrome b5 + 2 H2O (R12173, EC 1.14.19.1). Catalysed by stearoyl-CoA desaturase (Delta-9 desaturase): M419DRAFT_107015.

Modules complete in this genome:
* Fatty acid elongation in endoplasmic reticulum (M00415)
